Reactions with no subsystem in unclassified Oscillospiraceae (metagenomic species pangenome msp_0822) (part 2 of 2)
Subsystem of Gut microbiome atlas model msp_0822, a genome-scale metabolic model of unclassified Oscillospiraceae (metagenomic species pangenome msp_0822). It holds 348 reactions.

reaction | equation | compartment | EC | gene rule | PMID
Undecaprenyl-diphospho-N-acetylmuramoyl-(N-acetylglucosamine)- | ATP + NH3 + Undecaprenyl-diphospho-N-acetylmuramoyl--N-acetylglucosamine-L-ala-D-glu-meso-2-6-diaminopimeloyl-D-ala-D-ala => ADP + Phosphate + H+ + Undecaprenyl-diphospho-N-acetylmuramoyl-(N-acetylglucosamine)-L-alanyl-D-glutaminyl-meso-2,6-diaminopimeloyl-D-alanyl-D-alanine | cytosol | 6.3.1.2 | - | -
Gal-beta1->3GalNAc-beta1->4Gal-beta1->4Glc-beta1->1'Cer | H2O + GA1 => Galactose + GA2 | cytosol | 3.2.1.23 | - | -
rxn03548 | trans-3-Chloro-2-propene-1-ol => 2 H+ + 3-Chloroallyl aldehyde | cytosol | 1.1.1.1 | - | -
rxn03549 | cis-3-Chloro-2-propene-1-ol => 2 H+ + 3-Chloroallyl aldehyde | cytosol | 1.1.1.1 | - | -
trans-hexaprenyltranstransferase | Isopentenyldiphosphate + all-trans-Hexaprenyl diphosphate => PPi + all-trans-Heptaprenyl diphosphate | cytosol | 2.5.1.30 | - | -
(R)-2-Hydroxyacid:NADP+ oxidoreductase | NADP + (S)-3-Sulfolactate <=> NADPH + H+ + 3-Sulfopyruvate | cytosol | 1.1.1.272 | - | -
nitric oxide, NAD(P)H2:oxygen oxidoreductase | NADH + 2 O2 + 2 NO => NAD + H+ + 2 Nitrate | cytosol | 1.14.12.17 | - | -
nitric oxide, NADPH2:oxygen oxidoreductase | NADPH + 2 O2 + 2 NO => NADP + H+ + 2 Nitrate | cytosol | 1.14.12.17 | - | -
di-trans,poly-cis-decaprenyl-diphosphate:isopentenyl-diphosphate | Isopentenyldiphosphate + all trans Decaprenyl diphosphate => PPi + Bactoprenyl diphosphate | cytosol | 2.5.1.31 | - | -
murein polymerizing transglycosylase 2 (three linked units) | Undecaprenyl-diphospho-N-acetylmuramoyl--N-acetylglucosamine-L-ala-D-glu-meso-2-6-diaminopimeloyl-D-ala-D-ala + two linked disacharide pentapeptide murein units (uncrosslinked, middle of chain) <=> Bactoprenyl diphosphate + three linked disacharide pentapeptide murein units (uncrosslinked, middle of chain) | cytosol | - | - | -
murein crosslinking transpeptidase 1A:(A2pm->D-ala) (periplasm) | three linked disacharide pentapeptide murein units (uncrosslinked, middle of chain) <=> 2 D-Alanine + three disacharide linked murein units (pentapeptide crosslinked tetrapeptide (A2pm->D-ala) tetrapeptide corsslinked tetrapeptide (A2pm->D-ala)) (middle of chain) | cytosol | - | - | -
murein D,D-carboxypeptidase (murein5px4p) (periplasm) | H2O + two disacharide linked murein units, pentapeptide crosslinked tetrapeptide (A2pm->D-ala) (middle of chain) <=> D-Alanine + two disacharide linked murein units, tetrapeptide corsslinked tetrapeptide (A2pm->D-ala) (middle of chain) | cytosol | 3.4.16.4 | - | -
murein D,D-carboxypeptidase (murein5px4px4p) (periplasm) | H2O + three disacharide linked murein units (pentapeptide crosslinked tetrapeptide (A2pm->D-ala) tetrapeptide corsslinked tetrapeptide (A2pm->D-ala)) (middle of chain) <=> D-Alanine + three disacharide linked murein units (tetrapeptide crosslinked tetrapeptide (A2pm->D-ala) & tetrapeptide corsslinked tetrapeptide (A2pm->D-ala)) (middle of chain) | cytosol | 3.4.16.4 | - | -
murein D,D-carboxypeptidase (murein5p5p) (periplasm) | H2O + two linked disacharide pentapeptide murein units (uncrosslinked, middle of chain) <=> D-Alanine + two linked disacharide pentapeptide and tetrapeptide murein units (uncrosslinked, middle of chain) | cytosol | 3.4.16.4 | - | -
murein D,D-carboxypeptidase (murein5p4p) (periplasm) | H2O + two linked disacharide pentapeptide and tetrapeptide murein units (uncrosslinked, middle of chain) <=> D-Alanine + two linked disacharide tetrapeptide murein units (uncrosslinked, middle of chain) | cytosol | 3.4.16.4 | - | -
murein D,D-carboxypeptidase (murein5p3p) (periplasm) | H2O + two linked disacharide pentapeptide and tripeptide murein units (uncrosslinked, middle of chain) <=> D-Alanine + two linked disacharide tetrapeptide and tripeptide murein units (uncrosslinked, middle of chain) | cytosol | 3.4.16.4 | - | -
murein L,D-carboxypeptidase (murein4p4p) (periplasm) | H2O + two linked disacharide tetrapeptide murein units (uncrosslinked, middle of chain) <=> D-Alanine + two linked disacharide tetrapeptide and tripeptide murein units (uncrosslinked, middle of chain) | cytosol | 3.4.17.13 | - | -
murein L,D-carboxypeptidase (murein4p3p) (periplasm) | H2O + two linked disacharide tetrapeptide and tripeptide murein units (uncrosslinked, middle of chain) <=> D-Alanine + two linked disacharide tripeptide murein units (uncrosslinked, middle of chain) | cytosol | 3.4.17.13 | - | -
murein D,D-endopeptidase (murein5px4p) (periplasm) | H2O + two disacharide linked murein units, pentapeptide crosslinked tetrapeptide (A2pm->D-ala) (middle of chain) <=> two linked disacharide pentapeptide and tetrapeptide murein units (uncrosslinked, middle of chain) | cytosol | - | - | -
D-glucitol:NADP+ oxidoreductase | NADPH + H+ + L-Sorbose => NADP + Sorbitol | cytosol | 1.1.1.289 | - | -
FACOAL140(ISO) | ATP + CoA + H+ + fa1 => PPi + AMP + fa1coa | cytosol | 6.2.1.3 | - | -
FACOAL150(anteiso) | ATP + CoA + H+ + fa4 => PPi + AMP + fa4coa | cytosol | 6.2.1.3 | - | -
FACOAL150(ISO) | ATP + CoA + H+ + fa3 => PPi + AMP + fa3coa | cytosol | 6.2.1.3 | - | -
FACOAL160(ISO) | ATP + CoA + H+ + fa6 => PPi + AMP + fa6coa | cytosol | 6.2.1.3 | - | -
FACOAL170(anteiso) | ATP + CoA + H+ + fa12 => PPi + AMP + fa12coa | cytosol | 6.2.1.3 | - | -
FACOAL170(ISO) | ATP + CoA + H+ + fa11 => PPi + AMP + fa11coa | cytosol | 6.2.1.3 | - | -
cysteine synthase (Thiosulfate) | H2S2O3 + O-Acetyl-L-serine + trdrd => Acetate + Sulfite + L-Cysteine + trdox | cytosol | 4.2.99.8, 2.5.1.47, 2.5.1.49 | - | -
Secondary_alcohol:NAD+ oxidoreductase | NADH + H+ + Ketone => NAD + Secondary alcohol | cytosol | 1.1.1.1 | - | -
2-Lysophosphatidylcholine acylhydrolase | 2 H2O + Lecithin => 2 Carboxylic acid + 2 H+ + Glycerophosphocholine | cytosol | 3.1.1.5 | - | -
(S)-2-Hydroxy-acid:oxygen 2-oxidoreductase | O2 + (S)-2-Hydroxyacid => H2O2 + 2-Oxo acid | cytosol | 1.1.3.15 | - | -
rxn05778 | NADH + NH3 + 2-Oxo acid => H2O + NAD + alpha-Amino acid | cytosol | 1.4.1.1, 1.4.1.2, 1.4.1.3, 1.4.1.4, 1.4.1.5, 1.4.1.7, 1.4.1.8, 1.4.1.9, 1.4.1.10, 1.4.1.12, 1.4.1.15, 1.4.1.19, 1.4.1.20 | - | -
rxn05779 | NADPH + NH3 + 2-Oxo acid => H2O + NADP + alpha-Amino acid | cytosol | 1.4.1.1, 1.4.1.2, 1.4.1.3, 1.4.1.4, 1.4.1.5, 1.4.1.7, 1.4.1.8, 1.4.1.9, 1.4.1.10, 1.4.1.12, 1.4.1.15, 1.4.1.19, 1.4.1.20 | - | -
NADH:ubiquinone oxidoreductase | NADH + H+ + Q => NAD + QH2 | cytosol | 1.6.5.3 | - | -
rxn06285 | S-Adenosyl-L-methionine + DNA adenine => S-Adenosyl-homocysteine + H+ + DNA 6-methylaminopurine | cytosol | 2.1.1.72 | - | -
tRNA-uridine uracilmutase | tRNA uridine => tRNA pseudouridine | cytosol | 5.4.99.12 | - | -
(3R)-3-Hydroxyacyl-CoA hydro-lyase | (R)-3-Hydroxyacyl-CoA <=> H2O + cis-2,3-Dehydroacyl-CoA | cytosol | 4.2.1.17 | - | -
tRNA-guanine:queuine tRNA-ribosyltransferase | Base Q + tRNA guanine => H+ + Guanine + tRNA queuine | cytosol | 2.4.2.29 | - | -
Monoamide of a dicarboxylic acid amidohydrolase | H2O + Monoamide of a dicarboxylic acid => NH3 + Dicarboxylate | cytosol | 3.5.1.3 | - | -
(S)-2-haloacid halidohydrolase | H2O + (S)-2-Haloacid <=> 2 H+ + Halide + (R)-2-Hydroxyacid | cytosol | 3.8.1.2, 3.8.1.10 | - | -
UDPglucose:poly(glycerol-phosphate) alpha-D-glucosyltransferase | UDP-glucose + (Glycerophosphate)n <=> UDP + alpha-D-Glucosylpoly(glycerol phosphate) | cytosol | 2.4.1.52 | - | -
S-(2-Hydroxyacyl)glutathione hydrolase | H2O + S-(2-Hydroxyacyl)glutathione => GSH + 2-Hydroxy carboxylate | cytosol | 3.1.2.6 | - | -
Aminoacyl-tRNA aminoacylhydrolase | H2O + N-Substituted aminoacyl-tRNA => H+ + tRNA + N-Substituted amino acid | cytosol | 3.1.1.29 | - | -
2'-Deoxyribonucleoside triphosphate:oxydized-thioredoxin | Ribonucleoside triphosphate + trdrd => H2O + 2'-Deoxyribonucleoside triphosphate + trdox | cytosol | 1.17.4.2 | - | -
Biotin:apo-[acetyl-CoA:carbondioxide ligase (ADP-forming)] ligase | ATP + H+ + BIOT + Apo-[acetyl-CoA carboxylase] => PPi + AMP + Holo-[acetyl-CoA carboxylase] | cytosol | 6.3.4.15 | - | -
D-Galactosyl-N-acetyl-D-galactosaminyl-(N-acetylneuraminyl)-D- | H2O + GM1 => Galactose + GM2 | cytosol | 3.2.1.23 | - | -
Cyanoglycoside glucohydrolase | H2O + Cyanoglycoside => D-Glucose + Cyanohydrin | cytosol | 3.2.1.21 | - | -
rxn06889 | cis-3-Chloro-2-propene-1-ol => 2 H+ + cis-3-Chloroallyl aldehyde | cytosol | 1.1.1.1 | - | -
Formyl-L-methionyl peptide amidohydrolase | H2O + Formyl-L-methionyl peptide <=> Formate + H+ + Methionyl peptide | cytosol | 3.5.1.88 | - | -
rubredoxin:superoxide oxidoreductase | 2 H+ + O2- + Reduced rubredoxin <=> H2O2 + Oxidized rubredoxin | cytosol | 1.15.1.2 | - | -
rxn07056 | H2O + Amide => NH3 + Carboxylic acid | cytosol | 3.5.1.1, 3.5.1.2, 3.5.1.3, 3.5.1.4, 3.5.1.5, 3.5.1.6, 3.5.1.12, 3.5.1.19, 3.5.1.20, 3.5.1.29, 3.5.1.30, 3.5.1.35, 3.5.1.38, 3.5.1.42, 3.5.1.43, 3.5.1.44 | - | -
NADH:quinone oxidoreductase | NADH + H+ + Chinone => NAD + Quinol | cytosol | 1.6.5.2 | - | -
3-oxoacyl-[acyl-carrier-protein] reductase (n-C12:1) | NADPH + H+ + 3-oxo-cis-dodec-5-enoyl-[acyl-carrier protein] => NADP + (R)-3-hydroxy-cis-dodec-5-enoyl-[acyl-carrier protein] | cytosol | 1.1.1.100 | - | -
3-oxoacyl-[acyl-carrier-protein] reductase (n-C14:1) | NADPH + H+ + 3-oxo-cis-myristol-7-eoyl-[acyl-carrier protein] => NADP + (R)-3-hydroxy-cis-myristol-7-eoyl-[acyl-carrier protein] | cytosol | 1.1.1.100 | - | -
3-oxoacyl-[acyl-carrier-protein] reductase (n-C16:1) | NADPH + H+ + 3-oxo-cis-palm-9-eoyl-[acyl-carrier protein] => NADP + (R)-3-hydroxy-cis-palm-9-eoyl-[acyl-carrier protein] | cytosol | 1.1.1.100 | - | -
3-oxoacyl-[acyl-carrier-protein] reductase (n-C18:0) | NADPH + H+ + 3-Oxooctadecanoyl-[acyl-carrier protein] => NADP + R-3-Hydroxyoctadecanoyl-acyl-carrierprotein- | cytosol | 1.1.1.100 | - | -
3-oxoacyl-[acyl-carrier-protein] reductase (n-C18:1) | NADPH + H+ + 3-oxo-cis-vacc-11-enoyl-[acyl-carrier protein] => NADP + (R)-3-hydroxy-cis-vacc-11-enoyl-[acyl-carrier protein] | cytosol | 1.1.1.100 | - | -
3-oxoacyl-[acyl-carrier-protein] reductase (n-C4:0) | NADPH + H+ + Acetoacetyl-ACP => NADP + (R)-3-Hydroxyacyl-[acyl-carrier protein] | cytosol | 1.1.1.100 | - | -
N-acetyl-D-galactosamine 1-phosphatase (periplasm) | H2O + N-Acetyl-D-galactosamine 1-phosphate => Phosphate + H+ + N-Acetyl-D-chondrosamine | cytosol | 3.1.3.10 | - | -
N-acetyl-D-glucosamine 1-phosphatase (periplasm) | H2O + N-Acetyl-D-glucosamine1-phosphate => Phosphate + H+ + N-Acetyl-D-glucosamine | cytosol | 3.1.3.10 | - | -
diacylglycerol kinase (n-C12:0) | ATP + 1,2-Diacyl-sn-glycerol didodecanoyl => ADP + 1,2-didodecanoyl-sn-glycerol 3-phosphate | cytosol | 2.7.1.107 | - | -
diacylglycerol kinase (n-C14:0) | ATP + 1,2-Diacyl-sn-glycerol ditetradecanoyl => ADP + 1,2-ditetradecanoyl-sn-glycerol 3-phosphate | cytosol | 2.7.1.107 | - | -
diacylglycerol kinase (n-C14:1) | ATP + 1,2-Diacyl-sn-glycerol ditetradec-7-enoyl => ADP + 1,2-ditetradec-7-enoyl-sn-glycerol 3-phosphate | cytosol | 2.7.1.107 | - | -
diacylglycerol kinase (n-C16:0) | ATP + 1,2-Diacyl-sn-glycerol dihexadecanoyl => ADP + 1,2-dihexadecanoyl-sn-glycerol 3-phosphate | cytosol | 2.7.1.107 | - | -
diacylglycerol kinase (n-C16:1) | ATP + 1,2-Diacyl-sn-glycerol dihexadec-9-enoyl => ADP + 1,2-dihexadec-9-enoyl-sn-glycerol 3-phosphate | cytosol | 2.7.1.107 | - | -
diacylglycerol kinase (n-C18:0) | ATP + 1,2-Diacyl-sn-glycerol dioctadecanoyl => ADP + 1,2-dioctadecanoyl-sn-glycerol 3-phosphate | cytosol | 2.7.1.107 | - | -
diacylglycerol kinase (n-C18:1) | ATP + 1,2-Diacyl-sn-glycerol dioctadec-11-enoyl => ADP + 1,2-dioctadec-11-enoyl-sn-glycerol 3-phosphate | cytosol | 2.7.1.107 | - | -
3-hydroxyacyl-CoA dehydratase (3-hydroxyoctadecanoyl-CoA) | H2O + (2E)-Octadecenoyl-CoA => (S)-3-Hydroxyoctadecanoyl-CoA | cytosol | 4.2.1.17 | - | -
fatty-acid-CoA ligase (decanoate transport via vectoral Co-A coupling) | ATP + CoA + H+ + Decanoate => PPi + AMP + Decanoyl-CoA | cytosol | 6.2.1.3 | - | -
fatty-acid-CoA ligase (hexanoate transport via vectoral Co-A coupling) | ATP + CoA + H+ + Hexanoate => PPi + AMP + Hexanoyl-CoA | cytosol | 6.2.1.3 | - | -
fatty-acid-CoA ligase (octanoate transport via vectoral Co-A coupling) | ATP + CoA + H+ + octanoate => PPi + AMP + Octanoyl-CoA | cytosol | 6.2.1.3 | - | -
D-galactose 1-phosphatase | H2O + D-Galactose 1-phosphate => Phosphate + H+ + Galactose | cytosol | 3.1.3.10 | - | -
Glycerophosphodiester phosphodiesterase (Glycerophosphoserine) | H2O + Glycerophosphoserine => L-Serine + Glycerol-3-phosphate | cytosol | 3.1.4.46 | - | -
Lysophospholipase L1 (2-acylglycerophosphoethanolamine, n-C12:0) (periplasm) | H2O + 1-Acyl-sn-glycero-3-phosphoethanolamine dodecanoyl => H+ + Glycerophosphoethanolamine + ddca | cytosol | 3.1.1.5 | - | -
Lysophospholipase L1 (2-acylglycerophosphoethanolamine, n-C14:0) (periplasm) | H2O + 1-Acyl-sn-glycero-3-phosphoethanolamine tetradecanoyl => H+ + Glycerophosphoethanolamine + Myristic acid | cytosol | 3.1.1.5 | - | -
Lysophospholipase L1 (2-acylglycerophosphoethanolamine, n-C14:1) (periplasm) | H2O + 1-Acyl-sn-glycero-3-phosphoethanolamine tetradec-7-enoyl => H+ + Glycerophosphoethanolamine + tetradecenoate | cytosol | 3.1.1.5 | - | -
Lysophospholipase L1 (2-acylglycerophosphoethanolamine, n-C16:0) (periplasm) | H2O + 1-Acyl-sn-glycero-3-phosphoethanolamine hexadecanoyl => H+ + Palmitate + Glycerophosphoethanolamine | cytosol | 3.1.1.5 | - | -
Lysophospholipase L1 (2-acylglycerophosphoethanolamine, n-C16:1) (periplasm) | H2O + 1-Acyl-sn-glycero-3-phosphoethanolamine hexadec-9-enoyl => H+ + Glycerophosphoethanolamine + hexadecenoate | cytosol | 3.1.1.5 | - | -
Lysophospholipase L1 (2-acylglycerophosphoethanolamine, n-C18:0) (periplasm) | H2O + H+ + L-2-Lysophosphatidylethanolamine => Glycerophosphoethanolamine + ocdca | cytosol | 3.1.1.5 | - | -
Lysophospholipase L1 (2-acylglycerophosphoethanolamine, n-C18:1) (periplasm) | H2O + L-2-Lysophosphatidylethanolamine => H+ + Glycerophosphoethanolamine + octadecenoate | cytosol | 3.1.1.5 | - | -
Lysophospholipase L1 (2-acylglycerophosphoglycerol, n-C12:0) (periplasm) | H2O + 1-Acyl-sn-glycero-3-phosphoglycerol dodecanoyl => H+ + ddca + Glycerophosphoglycerol | cytosol | 3.1.1.5 | - | -
Glycerophosphodiester phosphodiesterase (Glycerophosphoglycerol) | H2O + Glycerophosphoglycerol => Glycerol-3-phosphate + Glycerol | cytosol | 3.1.4.46 | - | -
Lysophospholipase L1 (2-acylglycerophosphoglycerol, n-C14:0) (periplasm) | H2O + 1-Acyl-sn-glycero-3-phosphoglycerol tetradecanoyl => H+ + Glycerophosphoglycerol + Myristic acid | cytosol | 3.1.1.5 | - | -
Lysophospholipase L1 (2-acylglycerophosphoglycerol, n-C14:1) (periplasm) | H2O + 1-Acyl-sn-glycero-3-phosphoglycerol tetradec-7-enoyl => H+ + Glycerophosphoglycerol + tetradecenoate | cytosol | 3.1.1.5 | - | -
Lysophospholipase L1 (2-acylglycerophosphoglycerol, n-C16:0) (periplasm) | H2O + 1-Acyl-sn-glycero-3-phosphoglycerol hexadecanoyl => H+ + Palmitate + Glycerophosphoglycerol | cytosol | 3.1.1.5 | - | -
Lysophospholipase L1 (2-acylglycerophosphoglycerol, n-C16:1) (periplasm) | H2O + 1-Acyl-sn-glycero-3-phosphoglycerol hexadec-9-enoyl => H+ + Glycerophosphoglycerol + hexadecenoate | cytosol | 3.1.1.5 | - | -
Lysophospholipase L1 (2-acylglycerophosphoglycerol, n-C18:0) (periplasm) | H2O + 1-Acyl-sn-glycero-3-phosphoglycerol octadecanoyl => H+ + ocdca + Glycerophosphoglycerol | cytosol | 3.1.1.5 | - | -
Lysophospholipase L1 (2-acylglycerophosphoglycerol, n-C18:1) (periplasm) | H2O + 1-Acyl-sn-glycero-3-phosphoglycerol octadec-11-enoyl => H+ + Glycerophosphoglycerol + octadecenoate | cytosol | 3.1.1.5 | - | -
Lysophospholipase L2 (2-acylglycerophosphotidate, n-C12:0) | H2O + 2-dodecanoyl-sn-glycerol 3-phosphate => H+ + Glycerol-3-phosphate + ddca | cytosol | 3.1.1.5 | - | -
Lysophospholipase L2 (2-acylglycerophosphotidate, n-C14:0) | H2O + 2-tetradecanoyl-sn-glycerol 3-phosphate => H+ + Glycerol-3-phosphate + Myristic acid | cytosol | 3.1.1.5 | - | -
Lysophospholipase L2 (2-acylglycerophosphotidate, n-C14:1) | H2O + 2-tetradec-7-enoyl-sn-glycerol 3-phosphate => H+ + Glycerol-3-phosphate + tetradecenoate | cytosol | 3.1.1.5 | - | -
Lysophospholipase L2 (2-acylglycerophosphotidate, n-C16:0) | H2O + 2-hexadecanoyl-sn-glycerol 3-phosphate => H+ + Glycerol-3-phosphate + Palmitate | cytosol | 3.1.1.5 | - | -
Lysophospholipase L2 (2-acylglycerophosphotidate, n-C16:1) | H2O + 2-hexadec-9-enoyl-sn-glycerol 3-phosphate => H+ + Glycerol-3-phosphate + hexadecenoate | cytosol | 3.1.1.5 | - | -
Lysophospholipase L2 (2-acylglycerophosphotidate, n-C18:0) | H2O + 2-octadecanoyl-sn-glycerol 3-phosphate => H+ + Glycerol-3-phosphate + ocdca | cytosol | 3.1.1.5 | - | -
Lysophospholipase L2 (2-acylglycerophosphotidate, n-C18:1) | H2O + 2-octadec-11-enoyl-sn-glycerol 3-phosphate => H+ + Glycerol-3-phosphate + octadecenoate | cytosol | 3.1.1.5 | - | -
Lysophospholipase L2 (2-acylglycerophosphoethanolamine, n-C12:0) | H2O + 2-Acyl-sn-glycero-3-phosphoethanolamine dodecanoyl => H+ + Glycerophosphoethanolamine + ddca | cytosol | 3.1.1.5 | - | -
Lysophospholipase L2 (2-acylglycerophosphoethanolamine, n-C14:0) | H2O + 2-Acyl-sn-glycero-3-phosphoethanolamine tetradecanoyl => H+ + Glycerophosphoethanolamine + Myristic acid | cytosol | 3.1.1.5 | - | -
Lysophospholipase L2 (2-acylglycerophosphoethanolamine, n-C14:1) | H2O + 2-Acyl-sn-glycero-3-phosphoethanolamine tetradec-7-enoyl => H+ + Glycerophosphoethanolamine + tetradecenoate | cytosol | 3.1.1.5 | - | -
Lysophospholipase L2 (2-acylglycerophosphoethanolamine, n-C16:0) | H2O + 2-Acyl-sn-glycero-3-phosphoethanolamine (n-C16:0) => H+ + Palmitate + Glycerophosphoethanolamine | cytosol | 3.1.1.5 | - | -
Lysophospholipase L2 (2-acylglycerophosphoethanolamine, n-C16:1) | H2O + 2-Acyl-sn-glycero-3-phosphoethanolamine hexadec-9-enoyl => H+ + Glycerophosphoethanolamine + hexadecenoate | cytosol | 3.1.1.5 | - | -
Lysophospholipase L2 (2-acylglycerophosphoethanolamine, n-C18:0) | H2O + 2-Acyl-sn-glycero-3-phosphoethanolamine (n-C18:0) => H+ + Glycerophosphoethanolamine + ocdca | cytosol | 3.1.1.5 | - | -
Lysophospholipase L2 (2-acylglycerophosphoethanolamine, n-C18:1) | H2O + 2-Acyl-sn-glycero-3-phosphoethanolamine octadec-11-enoyl => H+ + Glycerophosphoethanolamine + octadecenoate | cytosol | 3.1.1.5 | - | -
Lysophospholipase L2 (2-acylglycerophosphoglycerol, n-C12:0) | H2O + 2-Acyl-sn-glycero-3-phosphoglycerol dodecanoyl => H+ + ddca + Glycerophosphoglycerol | cytosol | 3.1.1.5 | - | -
Lysophospholipase L2 (2-acylglycerophosphoglycerol, n-C14:0) | H2O + 2-Acyl-sn-glycero-3-phosphoglycerol tetradecanoyl => H+ + Glycerophosphoglycerol + Myristic acid | cytosol | 3.1.1.5 | - | -
Lysophospholipase L2 (2-acylglycerophosphoglycerol, n-C14:1) | H2O + 2-Acyl-sn-glycero-3-phosphoglycerol tetradec-7-enoyl => H+ + Glycerophosphoglycerol + tetradecenoate | cytosol | 3.1.1.5 | - | -
Lysophospholipase L2 (2-acylglycerophosphoglycerol, n-C16:0) | H2O + 2-Acyl-sn-glycero-3-phosphoglycerol hexadecanoyl => H+ + Palmitate + Glycerophosphoglycerol | cytosol | 3.1.1.5 | - | -
Lysophospholipase L2 (2-acylglycerophosphoglycerol, n-C16:1) | H2O + 2-Acyl-sn-glycero-3-phosphoglycerol hexadec-9-enoyl => H+ + Glycerophosphoglycerol + hexadecenoate | cytosol | 3.1.1.5 | - | -
Lysophospholipase L2 (2-acylglycerophosphoglycerol, n-C18:0) | H2O + 2-Acyl-sn-glycero-3-phosphoglycerol octadecanoyl => H+ + ocdca + Glycerophosphoglycerol | cytosol | 3.1.1.5 | - | -
Lysophospholipase L2 (2-acylglycerophosphoglycerol, n-C18:1) | H2O + 2-Acyl-sn-glycero-3-phosphoglycerol octadec-11-enoyl => H+ + Glycerophosphoglycerol + octadecenoate | cytosol | 3.1.1.5 | - | -
Lysyl-tRNA synthetase | ATP + L-Lysine + H+ + tRNA(Lys) => PPi + AMP + L-Lysine-tRNA (Lys) | cytosol | 6.1.1.6 | - | -
murein L,D-carboxypeptidase (murein5px4p) (periplasm) | H2O + two disacharide linked murein units, pentapeptide crosslinked tetrapeptide (A2pm->D-ala) (middle of chain) <=> Ala-Ala + two disacharide linked murein units, tripeptide crosslinked tetrapeptide (A2pm->D-ala) (middle of chain) | cytosol | 3.4.17.13 | - | -
murein L,D-carboxypeptidase (murein5p5p) (periplasm) | H2O + two linked disacharide pentapeptide murein units (uncrosslinked, middle of chain) <=> Ala-Ala + two linked disacharide pentapeptide and tripeptide murein units (uncrosslinked, middle of chain) | cytosol | 3.4.17.13 | - | -
murein L,D-carboxypeptidase (murein5px3p) (periplasm) | H2O + two disacharide linked murein units, pentapeptide corsslinked tripeptide (A2pm->A2pm) (middle of chain) <=> Ala-Ala + two disacharide linked murein units, tripeptide crosslinked tripeptide (A2pm->A2pm) (middle of chain) | cytosol | 3.4.17.13 | - | -
nucleoside-triphosphatase (dITP) | H2O + dITP => Phosphate + H+ + dIDP | cytosol | 3.6.1.15 | - | -
nucleoside-triphosphatase (XTP) | H2O + XTP => Phosphate + H+ + XDP | cytosol | 3.6.1.15 | - | -
polyphosphate kinase | ATP + Phosphate + H+ <=> ADP + PPi | cytosol | 2.7.4.1 | - | -
1,4-alpha-glucan branching enzyme | Amylose <=> Glycogen | cytosol | 2.4.1.18 | - | -
cpd00155 phosphorylase | Phosphate + H+ + Glycogen <=> Glucose-1-phosphate + glycogen(n-1) | cytosol | 2.4.1.1 | - | -
glycogen phosphorylase | Phosphate + H+ + branching glycogen <=> Glucose-1-phosphate + glycogen(n-1)branch | cytosol | 2.4.1.1 | - | -
glycogen synthase (ADPGlc) | ADPglucose + glycogen(n-1) <=> ADP + Glycogen | cytosol | 2.4.1.21 | - | -
1,4-alpha-glucan branching enzyme (glycogen -> bglycogen) | Glycogen <=> branching glycogen | cytosol | 2.4.1.18 | - | -
glutamate-5-semialdehyde dehydrogenase | NADH + L-Glutamyl 5-phosphate <=> NAD + Phosphate + L-Glutamate5-semialdehyde | cytosol | 1.2.1.41 | - | -
fatty-acid--CoA ligase (n-C26:0), peroxisomal | ATP + CoA + H+ + hexacosanoate => PPi + AMP + Hexacosanoyl-CoA | cytosol | 6.2.1.3 | - | -
fatty-acid--CoA ligase (n-C24:0), peroxisomal | ATP + CoA + H+ + tetracosanoate => PPi + AMP + Lignoceroyl-CoA | cytosol | 6.2.1.3 | - | -
fatty-acid--CoA ligase (octadecynoate) | ATP + CoA + H+ + octadecynoate => PPi + AMP + Octadecynoyl-CoA | cytosol | 6.2.1.3 | - | -
3-hydroxyacyl-CoA dehydratase (3-hydroxyhexacosyl-CoA), peroxisomal | H2O + trans-Hexacos-2-enoyl-CoA <=> (S)-3-Hydroxyhexacosyl-CoA | cytosol | 4.2.1.17 | - | -
nucleoside-triphosphatase (dGTP) | H2O + dGTP => Phosphate + H+ + dGDP | cytosol | 3.6.1.15 | - | -
4-amino-5-hydroxymethyl-2-methylpyrimidine synthetase | AIR => Phosphate + Glycolaldehyde + Toxopyrimidine | cytosol | - | - | -
dihydroxy-acid dehydratase (2,3-dihydroxy-3-methylpentanoate) | 2,3-Dihydroxy-3-methylvalerate => H2O + (R)-2-Oxo-3-methylpentanoate | cytosol | 4.2.1.9 | - | -
alpha-amylase | Starch <=> Dextrin | cytosol | 3.2.1.1 | - | -
fatty-acid--CoA ligase (Iso-C16:1) | ATP + CoA + Fatty acid (Iso-C16:1) => PPi + AMP + Iso-C16:1 CoA | cytosol | 6.2.1.3 | - | -
fatty-acid--CoA ligase (anteiso-C17:1) | ATP + CoA + Fatty acid (Anteiso-C17:1) => PPi + AMP + Anteiso-C17:1 CoA | cytosol | 6.2.1.3 | - | -
fatty-acid--CoA ligase (Iso-C17:1) | ATP + CoA + Fatty acid (Iso-C17:1) => PPi + AMP + Iso-C17:1 CoA | cytosol | 6.2.1.3 | - | -
dCMP deaminase (CMP) | H2O + CMP + H+ => NH3 + UMP | cytosol | 3.5.4.12 | - | -
NAD kinase (GTP) | NAD + GTP => NADP + GDP | cytosol | 2.7.1.23 | - | -
NAD kinase (dGTP) | NAD + dGTP => NADP + dGDP | cytosol | 2.7.1.23 | - | -
NAD kinase (dTTP) | NAD + TTP => NADP + dTDP | cytosol | 2.7.1.23 | - | -
Poly(glycerol-phosphate) alpha-glucosyltransferase | 45 UDP-glucose + Prenol-45n teichoic acid => 45 UDP + Prenol-45n teichoic acid-glucose substituted | cytosol | 2.4.1.52 | - | -
isoheptadecanoyl-Diacylglycerol kinase | ATP + 1,2-Diisoheptadecanoyl-sn-glycerol => ADP + 1,2-diisoheptadecanoyl-sn-glycerol 3-phosphate | cytosol | 2.7.1.107 | - | -
anteisoheptadecanoyl-Diacylglycerol kinase | ATP + 1,2-Dianteisoheptadecanoyl-sn-glycerol => ADP + 1,2-dianteisoheptadecanoyl-sn-glycerol 3-phosphate | cytosol | 2.7.1.107 | - | -
isotetradecanoyl-Diacylglycerol kinase | ATP + 1,2-Diisotetradecanoyl-sn-glycerol => ADP + 1,2-diisotetradecanoyl-sn-glycerol 3-phosphate | cytosol | 2.7.1.107 | - | -
isopentadecanoyl-Diacylglycerol kinase | ATP + 1,2-Diisopentadecanoyl-sn-glycerol => ADP + 1,2-diisopentadecanoyl-sn-glycerol 3-phosphate | cytosol | 2.7.1.107 | - | -
anteisopentadecanoyl-Diacylglycerol kinase | ATP + 1,2-Dianteisopentadecanoyl-sn-glycerol => ADP + 1,2-dianteisopentadecanoyl-sn-glycerol 3-phosphate | cytosol | 2.7.1.107 | - | -
isohexadecanoyl-Diacylglycerol kinase | ATP + 1,2-Diisohexadecanoyl-sn-glycerol => ADP + 1,2-diisohexadecanoyl-sn-glycerol 3-phosphate | cytosol | 2.7.1.107 | - | -
palmitoyl-lipoteichoic acid synthesis (n=24), linked, glucose substituted | 24 UDP-glucose + Palmitoyllipoteichoic acid (n=24), linked, unsubstituted => 24 UDP + Palmitoyllipoteichoic acid (n=24), linked, glucose substituted | cytosol | 2.4.1.52 | - | -
myristoyl-lipoteichoic acid synthesis (n=24), linked, glucose substituted | 24 UDP-glucose + Myristoyllipoteichoic acid (n=24), linked, unsubstituted => 24 UDP + Myristoyllipoteichoic acid (n=24), linked, glucose substituted | cytosol | 2.4.1.52 | - | -
stearoyl-lipoteichoic acid synthesis (n=24), linked, glucose substituted | 24 UDP-glucose + Stearoyllipoteichoic acid (n=24), linked, unsubstituted => 24 UDP + Stearoyllipoteichoic acid (n=24), linked, glucose substituted | cytosol | 2.4.1.52 | - | -
isoheptadecanoyl-lipoteichoic acid synthesis (n=24), linked, glucose substituted | 24 UDP-glucose + Isoheptadecanoyllipoteichoic acid (n=24), linked, unsubstituted => 24 UDP + Isoheptadecanoyllipoteichoic acid (n=24), linked, glucose substituted | cytosol | 2.4.1.52 | - | -
anteisoheptadecanoyl-lipoteichoic acid synthesis (n=24), linked, glucose substituted | 24 UDP-glucose + Anteisoheptadecanoyllipoteichoic acid (n=24), linked, unsubstituted => 24 UDP + Anteisoheptadecanoyllipoteichoic acid (n=24), linked, glucose substituted | cytosol | 2.4.1.52 | - | -
isotetradecanoyl-lipoteichoic acid synthesis (n=24), linked, glucose substituted | 24 UDP-glucose + Isotetradecanoyllipoteichoic acid (n=24), linked, unsubstituted => 24 UDP + Isotetradecanoyllipoteichoic acid (n=24), linked, glucose substituted | cytosol | 2.4.1.52 | - | -
isopentadecanoyl-lipoteichoic acid synthesis (n=24), linked, glucose substituted | 24 UDP-glucose + Isopentadecanoyllipoteichoic acid (n=24), linked, unsubstituted => 24 UDP + Isopentadecanoyllipoteichoic acid (n=24), linked, glucose substituted | cytosol | 2.4.1.52 | - | -
anteisopentadecanoyl-lipoteichoic acid synthesis (n=24), linked, glucose substituted | 24 UDP-glucose + Anteisopentadecanoyllipoteichoic acid (n=24), linked, unsubstituted => 24 UDP + Anteisopentadecanoyllipoteichoic acid (n=24), linked, glucose substituted | cytosol | 2.4.1.52 | - | -
isohexadecanoyl-lipoteichoic acid synthesis (n=24), linked, glucose substituted | 24 UDP-glucose + Isohexadecanoyllipoteichoic acid (n=24), linked, unsubstituted => 24 UDP + Isohexadecanoyllipoteichoic acid (n=24), linked, glucose substituted | cytosol | 2.4.1.52 | - | -
fatty-acid--CoA ligase (Iso-C14:0) | ATP + CoA + H+ + fa1 => PPi + AMP + Iso-C14:0 CoA | cytosol | 6.2.1.3 | - | -
fatty-acid--CoA ligase (anteiso-C15:0) | ATP + CoA + H+ + fa4 => PPi + AMP + Anteiso-C15:0 CoA | cytosol | 6.2.1.3 | - | -
fatty-acid--CoA ligase (Iso-C15:0) | ATP + CoA + H+ + fa3 => PPi + AMP + Iso-C15:0 CoA | cytosol | 6.2.1.3 | - | -
fatty-acid--CoA ligase (Iso-C16:0) | ATP + CoA + H+ + fa6 => PPi + AMP + Iso-C16:0 CoA | cytosol | 6.2.1.3 | - | -
fatty-acid--CoA ligase (anteiso-C17:0) | ATP + CoA + H+ + fa12 => PPi + AMP + Anteiso-C17:0 CoA | cytosol | 6.2.1.3 | - | -
fatty-acid--CoA ligase (Iso-C17:0) | ATP + CoA + H+ + fa11 => PPi + AMP + Iso-C17:0 CoA | cytosol | 6.2.1.3 | - | -
S-Adenosyl-L-methionine:tRNA (guanine-N1-)-methyltransferase | S-Adenosyl-L-methionine + tRNA guanine => S-Adenosyl-homocysteine + H+ + tRNA containing N1-methylguanine | cytosol | 2.1.1.31 | - | -
S-Adenosyl-L-methionine:tRNA (guanine-N7-)-methyltransferase | S-Adenosyl-L-methionine + tRNA guanine => S-Adenosyl-homocysteine + tRNA containing N7-methylguanine | cytosol | 2.1.1.33 | - | -
rxn11599 | H2O + Penicillin G => H+ + Benzylpenicilloic acid | cytosol | 3.5.2.6 | - | -
ferrochelatase | Fe2+ + Protoporphyrin <=> Heme + 2 H+ | cytosol | - | - | -
adenine phosphoribosyltransferase | PPi + AICAR <=> PRPP + C04051 | cytosol | 2.4.2.7 | - | -
3-Hydroxybutyryl-CoA-hydratase | H2O + Crotonyl-CoA <=> 3-Hydroxybutyryl-CoA | cytosol | - | - | -
3-Hydroxybutyryl-CoA-reductase | NAD + 3-Hydroxybutyryl-CoA <=> NADH + H+ + Acetoacetyl-CoA | cytosol | - | - | -
ferredoxin-NADP reductase | NADP + H+ + ferrodoxin (reduced form 4:2) <=> NADPH + ferrodoxin (oxidized form 4:2) | cytosol | 1.18.1.2 | - | -
proline oxidase | L-Proline + Ubiquinone-8 => H+ + 1-Pyrroline-5-carboxylate + Ubiquinol-8 | cytosol | 1.5.1.2 | - | -
Spermidine dehydrogenase | 4-Aminobutanal + 1,3-Propanediamine + FADH2 => H2O + FAD + Spermidine | cytosol | - | - | -
Peptidoglycan subunit synthesis | 2 Undecaprenyl-diphospho-N-acetylmuramoyl--N-acetylglucosamine-L-ala-D-glu-meso-2-6-diaminopimeloyl-D-ala-D-ala => 2 H+ + 2 Bactoprenyl diphosphate + two linked disacharide pentapeptide murein units (uncrosslinked, middle of chain) | cytosol | - | - | -
[enzyme]-S-sulfanylcysteine:tRNA-uridine sulfurtransferase(ATP-hydrolysing) | ATP + tRNA uridine + C15812 <=> PPi + AMP + C15811 + tRNA containing s2U | cytosol | 2.8.1.4 | - | -
ATP:[protein]-L-tyrosine O-phosphotransferase (receptor-type) | ATP + Protein tyrosine => ADP + Protein tyrosine phosphate | cytosol | 2.7.10.1, 2.7.10.2, 2.7.12.1, 2.7.12.2 | - | -
Protein-tyrosine-phosphate phosphohydrolase | H2O + Protein tyrosine phosphate => Phosphate + H+ + Protein tyrosine | cytosol | 3.1.3.48 | - | -